# RNA biosynthesis > transcriptional regulation > transcription factor (FRS/FRF)

Organism: Quercus lobata
Source: MapMan bin assignment (PLAZA 5.0)

Genes assigned to this bin (76):
QL04p050626, QL07p011181, QL06p047907, FRS10, LOC115975138, LOC115975590, LOC115992045, FRS3, QL93p2004_0143, QL10p049180, QL04p049080, LOC115992119, QL09p047398, LOC115988559, FAR1, QL07p012939, QL05p086352, QL04p064028, QL05p056997, QL06p005964, QL10p050110, LOC115973356, LOC115994860, QL10p049195, QL06p038669,
LOC115989434, QL07p012792, QL09p047259, FHY3, QL06p038666, QL06p008153, QL11p014222, LOC115986980, LOC115988671, FRS9, QL93p0049_0121, QL05p058452, QL04p026370, FRS5, QL09p047388, LOC115977631, QL05p019482, QL02p051760, QL03p030360, QL10p049223, QL09p047543, QL05p086256, QL93p0073_0477, LOC115976529, LOC115962469,
QL06p052677, LOC115973242, QL07p011111, QL01p005666, LOC115974925, LOC115974722, QL03p055126, QL01p039642, FRS2, LOC115992306, QL04p086330, QL02p025436, QL09p016828, QL05p019493, QL01p055432, LOC115967758, QL93p0073_0888, LOC115995103, LOC115959176, QL07p037207, QL01p047700, QL01p047776, QL10p049133, QL10p049227, QL10p049164,
LOC115977609

Identifier: 15.5.44
Parent bin: RNA biosynthesis > transcriptional regulation
